Cyanoamino acid metabolism - Bifidobacterium pseudolongum
KEGG pathway bpsp00460
Organism: Bifidobacterium pseudolongum (Prokaryotes > Bacteria > Actinomycetota > Bifidobacterium)
Genes are placed on KEGG's reference pathway by orthology. The organism may not use every step.
Class: Metabolism > Metabolism of other amino acids

[Reactions]
  Dhurrin => (S)-4-Hydroxymandelonitrile. Dhurrin + H2O <=> (S)-4-Hydroxymandelonitrile + beta-D-Glucose (R10035, EC 3.2.1.21). Catalysed by beta-glucosidase: AH67_08310; beta-glucosidase: AH67_00695.
  Prunasin => Mandelonitrile. Prunasin + H2O <=> Mandelonitrile + D-Glucose (R02558, EC 3.2.1.21). Catalysed by beta-glucosidase: AH67_08310; beta-glucosidase: AH67_00695.
  Amygdalin => Prunasin. Prunasin + D-Glucose <=> Amygdalin + H2O (R02985, EC 3.2.1.21). Catalysed by beta-glucosidase: AH67_08310; beta-glucosidase: AH67_00695.
  Lotaustralin => (2R)-2-Hydroxy-2-methylbutanenitrile. Lotaustralin + H2O <=> (2R)-2-Hydroxy-2-methylbutanenitrile + beta-D-Glucose (R10039, EC 3.2.1.21). Catalysed by beta-glucosidase: AH67_08310; beta-glucosidase: AH67_00695.
  Linamarin => Acetone cyanohydrin. Linamarin + H2O <=> Acetone cyanohydrin + beta-D-Glucose (R10040, EC 3.2.1.21). Catalysed by beta-glucosidase: AH67_08310; beta-glucosidase: AH67_00695.
